NADH dehydrogenase in Tsukamurella paurometabola DSM 20162

Genome GCF_000092225.1 (Actinomycetota); 14 of 15 orthologous groups present.

- NuoB, NADH:ubiquinone oxidoreductase 20 kD subunit (chain B) or related Fe-S oxidoreductase (COG0377; EC 7.1.1.2): TPAU_RS15850 (WP_013127763.1, 184 aa)
  a ubiquinone + NADH + 5 H(+)(in) = a ubiquinol + NAD(+) + 4 H(+)(out)
- NuoD, NADH:ubiquinone oxidoreductase 49 kD subunit (chain D) (COG0649; EC 7.1.1.2): TPAU_RS15860 (WP_049826005.1, 419 aa)
  a ubiquinone + NADH + 5 H(+)(in) = a ubiquinol + NAD(+) + 4 H(+)(out)
- NuoK, NADH:ubiquinone oxidoreductase subunit 11 or 4L (chain K) (COG0713; EC 7.1.1.2): TPAU_RS15895 (WP_013127772.1, 99 aa)
  a ubiquinone + NADH + 5 H(+)(in) = a ubiquinol + NAD(+) + 4 H(+)(out)
- NuoA, NADH:ubiquinone oxidoreductase subunit 3 (chain A) (COG0838; EC 7.1.1.2): TPAU_RS15845 (WP_013127762.1, 119 aa)
  a ubiquinone + NADH + 5 H(+)(in) = a ubiquinol + NAD(+) + 4 H(+)(out)
- NuoJ, NADH:ubiquinone oxidoreductase subunit 6 (chain J) (COG0839; EC 7.1.1.2): TPAU_RS15890 (WP_013127771.1, 256 aa)
  a ubiquinone + NADH + 5 H(+)(in) = a ubiquinol + NAD(+) + 4 H(+)(out)
- NuoC, NADH:ubiquinone oxidoreductase 27 kD subunit (chain C) (COG0852; EC 7.1.1.2): TPAU_RS15855 (WP_013127764.1, 236 aa)
  a ubiquinone + NADH + 5 H(+)(in) = a ubiquinol + NAD(+) + 4 H(+)(out)
- NuoH, NADH:ubiquinone oxidoreductase subunit 1 (chain H) (COG1005; EC 7.1.1.2): TPAU_RS15880 (WP_013127769.1, 430 aa)
  a ubiquinone + NADH + 5 H(+)(in) = a ubiquinol + NAD(+) + 4 H(+)(out)
- NuoN, NADH:ubiquinone oxidoreductase subunit 2 (chain N) (COG1007; EC 7.1.1.2): TPAU_RS15910 (WP_013127775.1, 489 aa)
  a ubiquinone + NADH + 5 H(+)(in) = a ubiquinol + NAD(+) + 4 H(+)(out)
- NuoM, NADH:ubiquinone oxidoreductase subunit 4 (chain M) (COG1008; EC 7.1.1.2): TPAU_RS15905 (WP_013127774.1, 491 aa)
  a ubiquinone + NADH + 5 H(+)(in) = a ubiquinol + NAD(+) + 4 H(+)(out)
- NuoL, Membrane H+-translocase/NADH:ubiquinone oxidoreductase subunit 5 (chain L)/Multisubunit Na+/H+ antiporter, MnhA subunit (COG1009; EC 7.1.1.2): TPAU_RS15900 (WP_013127773.1, 625 aa), TPAU_RS18575 (WP_041945262.1, 965 aa)
  a ubiquinone + NADH + 5 H(+)(in) = a ubiquinol + NAD(+) + 4 H(+)(out)
- NuoG, NADH dehydrogenase/NADH:ubiquinone oxidoreductase 75 kD subunit (chain G) (COG1034; EC 7.1.1.2): TPAU_RS15875 (WP_013127768.1, 777 aa)
  a ubiquinone + NADH + 5 H(+)(in) = a ubiquinol + NAD(+) + 4 H(+)(out)
- NuoI, Formate hydrogenlyase subunit 6/NADH:ubiquinone oxidoreductase 23 kD subunit (chain I) (COG1143; EC 7.1.1.2): TPAU_RS15885 (WP_013127770.1, 167 aa)
  a ubiquinone + NADH + 5 H(+)(in) = a ubiquinol + NAD(+) + 4 H(+)(out)
- NuoF, NADH:ubiquinone oxidoreductase, NADH-binding 51 kD subunit (chain F) (COG1894; EC 7.1.1.2): TPAU_RS15870 (WP_013127767.1, 446 aa)
  a ubiquinone + NADH + 5 H(+)(in) = a ubiquinol + NAD(+) + 4 H(+)(out)
- NuoE, NADH:ubiquinone oxidoreductase 24 kD subunit (chain E) (COG1905; EC 7.1.1.2): TPAU_RS15865 (WP_013127766.1, 237 aa)
  a ubiquinone + NADH + 5 H(+)(in) = a ubiquinol + NAD(+) + 4 H(+)(out)
Not found in this genome: NDUFA12 (COG3761)
